Pathway: Aminoacyl-tRNA biosynthesis - Streptomyces chartreusis
KEGG pathway scha00970
Organism: Streptomyces chartreusis (Prokaryotes > Bacteria > Actinomycetota > Streptomyces)
The steps and any description are KEGG's general ones. This genome's genes are matched to them by orthology.
Class: Genetic Information Processing > Translation

## Reactions
- L-Tyrosine => L-Tyrosyl-tRNA(Tyr). ATP + L-Tyrosine + tRNA(Tyr) <=> AMP + Diphosphate + L-Tyrosyl-tRNA(Tyr) (R02918, EC 6.1.1.1). Catalysed by tyrosyl-tRNA synthetase: CP983_33695.
- L-Alanine => L-Alanyl-tRNA. ATP + L-Alanine + tRNA(Ala) <=> AMP + Diphosphate + L-Alanyl-tRNA (R03038, EC 6.1.1.7). Catalysed by alanyl-tRNA synthetase: CP983_35690.
- L-Arginine => L-Arginyl-tRNA(Arg). ATP + L-Arginine + tRNA(Arg) <=> AMP + Diphosphate + L-Arginyl-tRNA(Arg) (R03646, EC 6.1.1.19). Catalysed by arginyl-tRNA synthetase: CP983_13995, CP983_18540.
- L-Asparaginyl-tRNA(Asn) => L-Aspartyl-tRNA(Asn). L-Asparaginyl-tRNA(Asn) + L-Glutamate + Orthophosphate + ADP <=> L-Aspartyl-tRNA(Asn) + L-Glutamine + ATP + H2O (R04212, EC 6.3.5.6). Catalysed by aspartyl-tRNA(Asn)/glutamyl-tRNA(Gln) amidotransferase subunit A: gatA (CP983_13185), CP983_20705, CP983_27180; aspartyl-tRNA(Asn)/glutamyl-tRNA(Gln) amidotransferase subunit B: gatB (CP983_13175); aspartyl-tRNA(Asn)/glutamyl-tRNA(Gln) amidotransferase subunit C: gatC (CP983_13190).
- L-Cysteine => L-Cysteinyl-tRNA(Cys). ATP + L-Cysteine + tRNA(Cys) <=> AMP + Diphosphate + L-Cysteinyl-tRNA(Cys) (R03650, EC 6.1.1.16). Catalysed by cysteinyl-tRNA synthetase: CP983_23275.
- Glutaminyl-tRNA => L-Glutamyl-tRNA(Gln). Glutaminyl-tRNA + L-Glutamate + Orthophosphate + ADP <=> L-Glutamyl-tRNA(Gln) + L-Glutamine + ATP + H2O (R03905, EC 6.3.5.7). Catalysed by aspartyl-tRNA(Asn)/glutamyl-tRNA(Gln) amidotransferase subunit A: gatA, CP983_20705, CP983_27180; aspartyl-tRNA(Asn)/glutamyl-tRNA(Gln) amidotransferase subunit B: gatB; aspartyl-tRNA(Asn)/glutamyl-tRNA(Gln) amidotransferase subunit C: gatC.
- Glycine => Glycyl-tRNA(Gly). ATP + Glycine + tRNA(Gly) <=> AMP + Diphosphate + Glycyl-tRNA(Gly) (R03654, EC 6.1.1.14). Catalysed by glycyl-tRNA synthetase: CP983_29315.
- L-Histidine => L-Histidyl-tRNA(His). ATP + L-Histidine + tRNA(His) <=> AMP + Diphosphate + L-Histidyl-tRNA(His) (R03655, EC 6.1.1.21). Catalysed by histidyl-tRNA synthetase: CP983_35655.
- L-Isoleucine => L-Isoleucyl-tRNA(Ile). ATP + L-Isoleucine + tRNA(Ile) <=> AMP + Diphosphate + L-Isoleucyl-tRNA(Ile) (R03656, EC 6.1.1.5). Catalysed by isoleucyl-tRNA synthetase: CP983_31920.
- L-Leucine => L-Leucyl-tRNA. ATP + L-Leucine + tRNA(Leu) <=> AMP + Diphosphate + L-Leucyl-tRNA (R03657, EC 6.1.1.4). Catalysed by leucyl-tRNA synthetase: CP983_28815.
- L-Lysine => L-Lysyl-tRNA. ATP + L-Lysine + tRNA(Lys) <=> AMP + Diphosphate + L-Lysyl-tRNA (R03658, EC 6.1.1.6). Catalysed by lysyl-tRNA synthetase, class I: CP983_18535; lysyl-tRNA synthetase, class II: lysX (CP983_04765), CP983_19000.
- L-Methionine => L-Methionyl-tRNA. ATP + L-Methionine + tRNA(Met) <=> AMP + Diphosphate + L-Methionyl-tRNA (R03659, EC 6.1.1.10). Catalysed by methionyl-tRNA synthetase: CP983_20580, CP983_21045, CP983_21050.
- L-Methionyl-tRNA + 10-Formyltetrahydrofolate <=> Tetrahydrofolate + N-Formylmethionyl-tRNA (R03940, EC 2.1.2.9). Catalysed by methionyl-tRNA formyltransferase: CP983_35830, CP983_41490.
- L-Phenylalanine => L-Phenylalanyl-tRNA(Phe). ATP + L-Phenylalanine + tRNA(Phe) <=> AMP + Diphosphate + L-Phenylalanyl-tRNA(Phe) (R03660, EC 6.1.1.20). Catalysed by phenylalanyl-tRNA synthetase alpha chain: CP983_35075; phenylalanyl-tRNA synthetase beta chain: CP983_35080.
- L-Proline => L-Prolyl-tRNA(Pro). ATP + L-Proline + tRNA(Pro) <=> AMP + Diphosphate + L-Prolyl-tRNA(Pro) (R03661, EC 6.1.1.15). Catalysed by prolyl-tRNA synthetase: CP983_12225, CP983_12620.
- L-Serine => L-Seryl-tRNA(Ser). ATP + L-Serine + tRNA(Ser) <=> AMP + Diphosphate + L-Seryl-tRNA(Ser) (R03662, EC 6.1.1.11). Catalysed by seryl-tRNA synthetase: CP983_21890.
- L-Threonine => L-Threonyl-tRNA(Thr). ATP + L-Threonine + tRNA(Thr) <=> AMP + Diphosphate + L-Threonyl-tRNA(Thr) (R03663, EC 6.1.1.3). Catalysed by threonyl-tRNA synthetase: CP983_35535, thrS (CP983_20930).
- L-Tryptophan => L-Tryptophanyl-tRNA(Trp). ATP + L-Tryptophan + tRNA(Trp) <=> AMP + Diphosphate + L-Tryptophanyl-tRNA(Trp) (R03664, EC 6.1.1.2). Catalysed by tryptophanyl-tRNA synthetase: trpS (CP983_16550), trpS (CP983_18705).
- L-Valine => L-Valyl-tRNA(Val). ATP + L-Valine + tRNA(Val) <=> AMP + Diphosphate + L-Valyl-tRNA(Val) (R03665, EC 6.1.1.9). Catalysed by valyl-tRNA synthetase: CP983_28505.
- L-Aspartate => L-Aspartyl-tRNA(Asp). tRNA(Asp) + L-Aspartate + ATP <=> L-Aspartyl-tRNA(Asp) + Diphosphate + AMP (R05577, EC 6.1.1.12). Catalysed by aspartyl-tRNA synthetase: aspS (CP983_21075).
- L-Glutamate => L-Glutamyl-tRNA(Glu). tRNA(Glu) + L-Glutamate + ATP <=> L-Glutamyl-tRNA(Glu) + Diphosphate + AMP (R05578, EC 6.1.1.17). Catalysed by glutamyl-tRNA synthetase: CP983_12885.
- L-Serine => L-Seryl-tRNA(Sec). ATP + L-Serine + tRNA(Sec) <=> AMP + Diphosphate + L-Seryl-tRNA(Sec) (R08218, EC 6.1.1.11). Catalysed by seryl-tRNA synthetase: CP983_21890.

## Other genes on the map
- CP983_25210: tRNA-Ala [K14218]
- CP983_21430: tRNA-Ala [K14218]
- CP983_28780: tRNA-Ala [K14218]
- CP983_28795: tRNA-Ala [K14218]
- CP983_25025: tRNA-Arg [K14219]
- CP983_28060: tRNA-Arg [K14219]
- CP983_14005: tRNA-Arg [K14219]
- CP983_22060: tRNA-Arg [K14219]
- CP983_29595: tRNA-Asn [K14220]
- CP983_29600: tRNA-Asn [K14220]
- CP983_22520: tRNA-Asp [K14221]
- CP983_22535: tRNA-Asp [K14221]
- CP983_35425: tRNA-Cys [K14222]
- CP983_26570: tRNA-Cys [K14222]
- CP983_12855: tRNA-Gln [K14223]
- CP983_12870: tRNA-Gln [K14223]
- CP983_25520: tRNA-Gln [K14223]
- CP983_12850: tRNA-Glu [K14224]
- CP983_12860: tRNA-Glu [K14224]
- CP983_12865: tRNA-Glu [K14224]
- CP983_22540: tRNA-Glu [K14224]
- CP983_28470: tRNA-Gly [K14225]
- CP983_20305: tRNA-Gly [K14225]
- CP983_22435: tRNA-Gly [K14225]
- CP983_35430: tRNA-Gly [K14225]
- CP983_22410: tRNA-Gly [K14225]
- CP983_22440: tRNA-Gly [K14225]
- CP983_27320: tRNA-His [K14226]
- CP983_21470: tRNA-Ile [K14227]
- CP983_07535: tRNA-Leu [K14228]
- CP983_34600: tRNA-Leu [K14228]
- CP983_32340: tRNA-Leu [K14228]
- CP983_21340: tRNA-Leu [K14228]
- CP983_25735: tRNA-Leu [K14228]
- CP983_26790: tRNA-Leu [K14228]
- CP983_27115: tRNA-Lys [K14229]
- CP983_27145: tRNA-Lys [K14229]
- CP983_27215: tRNA-Lys [K14229]
- CP983_22575: tRNA-Lys [K14229]
- CP983_14690: tRNA-Met [K14230]
- CP983_14700: tRNA-Met [K14230]
- CP983_17610: tRNA-Met [K14230]
- CP983_22605: tRNA-Met [K14230]
- CP983_29605: tRNA-Met [K14230]
- CP983_39150: tRNA-Met [K14230]
- CP983_22530: tRNA-Phe [K14231]
- CP983_28475: tRNA-Pro [K14232]
- CP983_05300: tRNA-Pro [K14232]
- CP983_05465: tRNA-Pro [K14232]
- CP983_06245: tRNA-Pro [K14232]
- CP983_19465: tRNA-Pro [K14232]
- CP983_22055: tRNA-Ser [K14233]
- CP983_22365: tRNA-Ser [K14233]
- CP983_22000: tRNA-Ser [K14233]
- CP983_22190: tRNA-Ser [K14233]
- CP983_21880: tRNA-Ser [K14233]
- CP983_23305: tRNA-Thr [K14234]
- CP983_11825: tRNA-Thr [K14234]
- CP983_17615: tRNA-Thr [K14234]
- CP983_19230: tRNA-Thr [K14234]
- CP983_17550: tRNA-Trp [K14235]
- CP983_17770: tRNA-Tyr [K14236]
- CP983_35475: tRNA-Val [K14237]
- CP983_30235: tRNA-Val [K14237]
- CP983_35410: tRNA-Val [K14237]
- CP983_35415: tRNA-Val [K14237]
- CP983_35420: tRNA-Val [K14237]
- CP983_35515: tRNA-Val [K14237]
